Organism: Olea europaea

Inferred computationally, by protein orthology, from the curated rice pathway; names of forms and residue numbers follow that pathway's proteins.

Steps (the source gives no order; links and order are inferred where one step's product is used by another):

1. IAA efflux into nucleus
PIN/IAA [cytosol] → IAA [nucleoplasm]
Where:
  PIN/IAA = complex of PIN protein, IAA
  PIN protein = any of Homologues of PIN 1 (LOC_OS02G50960), Homologues of PIN 1b (LOC_OS11G04190), Homologues of PIN 3a (LOC_OS01G45550)
  Homologues of PIN 1 (LOC_OS02G50960) = any of OE9A064779, OE9A008174, OE9A110180, OE9A100299, OE9A045718, OE9A004471
  Homologues of PIN 1b (LOC_OS11G04190) = any of OE9A036288, OE9A056306, OE9A046725
  Homologues of PIN 3a (LOC_OS01G45550) = any of OE9A121027, OE9A053074, OE9A040519, OE9A094847, OE9A013411
  IAA = indole-3-acetic acid
Followed by: step 2

2. TIRI-IAA-AUX/IAA interaction (Auxin binds TIR1 and Aux/IAA)
IAA + AUX/IAA protein + TIR1/AFB like → TIR1-IAA-AUX/IAA complex
Location: nucleoplasm
Where:
  AUX/IAA protein = any of Homologues of IAA/AUX (LOC_Os06g22870), Homologues of OsIAA10 - Auxin-responsive Aux/IAA gene family member (LOC_OS02G57250), Homologues of OsIAA11, Homologues of OsIAA17 - Auxin-responsive Aux/IAA gene family member (LOC_OS05G14180), Homologues of OsIAA18 - Auxin-responsive Aux/IAA gene family member (LOC_OS05G44810), OE9A085232
  Homologues of IAA/AUX (LOC_Os06g22870) = any of OE9A006448, OE9A004451, OE9A053991, OE9A015699
  Homologues of OsIAA10 - Auxin-responsive Aux/IAA gene family member (LOC_OS02G57250) = any of OE9A035212, OE9A062117, OE9A120958
  Homologues of OsIAA11 = any of OE9A119268, OE9A063265, OE9A084647, OE9A013272, OE9A065888, OE9A015225, OE9A023010, OE9A071563, OE9A017996
  Homologues of OsIAA17 - Auxin-responsive Aux/IAA gene family member (LOC_OS05G14180) = any of OE9A006448, OE9A004451, OE9A053991, OE9A015699
  Homologues of OsIAA18 - Auxin-responsive Aux/IAA gene family member (LOC_OS05G44810) = any of OE9A119878, OE9A035067, OE9A059358, OE9A048474, OE9A022977
  TIR1/AFB like = any of OE9A097667, Homologues of TIR1, Homologues of AFB like (LOC_Os11g31620)
  Homologues of TIR1 = any of OE9A043912, OE9A004207, OE9A061933
  Homologues of AFB like (LOC_Os11g31620) = any of OE9A109513, OE9A028234, OE9A041798, OE9A020381
  TIR1-IAA-AUX/IAA complex = complex of AUX/IAA protein, TIR1/AFB like, IAA
Followed by: step 3

3. Ubiquitination and degradation of AUX/IAA
Inputs: TIR1-IAA-AUX/IAA complex
Location: nucleoplasm

4. ARF inactivation by AUX/IAA
ARF + AUX/IAA protein → AUX/IAA-ARF complex
Location: nucleoplasm
Where:
  ARF = any of Homologues of ARF (LOC_Os11g32110), Homologues of ARF (LOC_Os10g33940), OE9A093015, OE9A036332, Homologues of ARF15, Homologues of ARF12, Homologues of ARF (LOC_Os04g56850), Homologues of auxin response factor (LOC_OS01G70270), Homologues of auxin response factor 7 (LOC_OS02G35140)
  Homologues of ARF (LOC_Os11g32110) = any of OE9A075729, OE9A035436, OE9A114163, OE9A018232, OE9A097405
  Homologues of ARF (LOC_Os10g33940) = any of OE9A105726, OE9A065692, OE9A042359, OE9A032811, OE9A074420, OE9A046835, OE9A005530, OE9A109906, OE9A038836, OE9A107041
  Homologues of ARF15 = any of OE9A063949, OE9A058969
  Homologues of ARF12 = any of OE9A109868, OE9A032168, OE9A099286, OE9A026684
  Homologues of ARF (LOC_Os04g56850) = any of OE9A020465, OE9A070555
  Homologues of auxin response factor (LOC_OS01G70270) = any of OE9A075729, OE9A035436, OE9A114163, OE9A018232, OE9A097405
  Homologues of auxin response factor 7 (LOC_OS02G35140) = any of OE9A112589, OE9A092295
  AUX/IAA-ARF complex = complex of ARF, AUX/IAA protein

5. ROP activation
ROP-GDP (LOC_Os02g58730-GDP) → ROP-GTP (LOC_Os02g58730-GTP)
Location: cytosol
Activators (+): OE9A003017
Where:
  ROP-GDP (LOC_Os02g58730-GDP) = complex of OE9A017474, GDP
  ROP-GTP (LOC_Os02g58730-GTP) = complex of OE9A017474, GTP

6. Clathrin-mediated endocytosis of PIN protein
PIN [plasma membrane] → PIN protein [endosome]
Where:
  PIN = any of Homologues of PIN 1 (LOC_OS02G50960), Homologues of PIN 1b (LOC_OS11G04190), Homologues of PIN 3a (LOC_OS01G45550)

Genes (73): OE9A003017, OE9A004207, OE9A004451, OE9A004471, OE9A005530, OE9A006448, OE9A008174, OE9A013272, OE9A013411, OE9A015225, OE9A015699, OE9A017474, OE9A017996, OE9A018232, OE9A020381, OE9A020465, OE9A022977, OE9A023010, OE9A026684, OE9A028234, OE9A032168, OE9A032811, OE9A035067, OE9A035212, OE9A035436, OE9A036288, OE9A036332, OE9A038836, OE9A040519, OE9A041798, OE9A042359, OE9A043912, OE9A045718, OE9A046725, OE9A046835, OE9A048474, OE9A053074, OE9A053991, OE9A056306, OE9A058969, OE9A059358, OE9A061933, OE9A062117, OE9A063265, OE9A063949, OE9A064779, OE9A065692, OE9A065888, OE9A070555, OE9A071563, OE9A074420, OE9A075729, OE9A084647, OE9A085232, OE9A092295, OE9A093015, OE9A094847, OE9A097405, OE9A097667, OE9A099286, OE9A100299, OE9A105726, OE9A107041, OE9A109513, OE9A109868, OE9A109906, OE9A110180, OE9A112589, OE9A114163, OE9A119268, OE9A119878, OE9A120958, OE9A121027

These steps make up the pathway: Auxin signalling
Plant Reactome R-OEU-5608118; GO: auxin-activated signaling pathway (GO:0009734)

Parent pathway: Hormone signaling, transport, and metabolism; Regulation of seed size